Thiamine diphosphate biosynthesis in Phyllostomus discolor

Class: Cofactor biosynthesis. Proteins placed by automatic annotation (unreviewed entries).

Sub-pathway: thiamine diphosphate from thiamine
Step 1 of 1. Genes: TPK1 (A0A6J2MSY3)
  thiamine + UTP = thiamine diphosphate + UMP + H(+) [RHEA:79423]
